Non-homologous end-joining - Propionimicrobium sp. PCR01-08-3
KEGG pathway prop03450
Organism: Propionimicrobium sp. PCR01-08-3 (Prokaryotes > Bacteria > Actinomycetota > Propionimicrobium)
Projected from a reference pathway through KEGG orthologs, so not all of it need apply to this organism.
Class: Genetic Information Processing > Replication and repair

## Genes
QQ658_00760: Ku protein [K10979]
QQ658_00755: ATP-dependent DNA ligase [K01971; EC 6.5.1.1]
